5-phospho-alpha-D-ribose 1-diphosphate biosynthesis in Achromobacter arsenitoxydans SY8

Class: Metabolic intermediate biosynthesis. Proteins placed by automatic annotation (unreviewed entries).

Sub-pathway: 5-phospho-alpha-D-ribose 1-diphosphate from D-ribose 5-phosphate (route I)
Step 1 of 1: ribose-phosphate diphosphokinase (EC 2.7.6.1). Genes: prs (KYC_22386, H0FCG8)
  D-ribose 5-phosphate + ATP = 5-phospho-alpha-D-ribose 1-diphosphate + AMP + H(+) [RHEA:15609]

Sub-pathway: 5-phospho-alpha-D-ribose 1-diphosphate from D-ribose 5-phosphate (route II)
Step 3 of 3: ribose 1,5-bisphosphate phosphokinase (EC 2.7.4.23). Genes: phnN (KYC_13277, H0F7A9)
  alpha-D-ribose 1,5-bisphosphate + ATP = 5-phospho-alpha-D-ribose 1-diphosphate + ADP [RHEA:20109]
